Phosphatidylglycerol biosynthesis in Fructobacillus pseudoficulneus

Class: Phospholipid metabolism. Proteins placed by automatic annotation (unreviewed entries).

Sub-pathway: phosphatidylglycerol from CDP-diacylglycerol
Step 1 of 2: CDP-diacylglycerol--glycerol-3-phosphate 1-phosphatidyltransferase (EC 2.7.8.5). Genes: FPFC_022580 (A0A3F3GX94)
  a CDP-1,2-diacyl-sn-glycerol + sn-glycerol 3-phosphate = a 1,2-diacyl-sn-glycero-3-phospho-(1'-sn-glycero-3'-phosphate) + CMP + H(+) [RHEA:12593]
